# Carbohydrate metabolism > gluconeogenesis > pyruvate orthophosphate dikinase activity > regulatory pyruvate orthophosphate dikinase kinase

Organism: Arabidopsis thaliana
Source: MapMan bin assignment (PLAZA 5.0)

Genes assigned to this bin (2):
- RP1
- RP2 (PPDK regulatory protein 2)

Identifier: 3.10.2.2
Parent bin: Carbohydrate metabolism > gluconeogenesis > pyruvate orthophosphate dikinase activity
